A KEGG organism pathway
Organism: Orbus sturtevantii (Prokaryotes > Bacteria > other Gammaproteobacteria > Orbus)
Projected from a reference pathway through KEGG orthologs, so not all of it need apply to this organism.
Only part of this genome's gene assignments is listed here.

## Reactions
  L-Glutamate <=> Ammonia + 2-Oxoglutarate. L-Glutamate + NADP+ + H2O <=> 2-Oxoglutarate + Ammonia + NADPH + H+ (R00248, EC 1.4.1.13, 1.4.1.4). Catalysed by glutamate dehydrogenase (NADP+): gdhA (RHO12_00130); glutamate synthase (NADPH) large chain: gltB (RHO12_09895).
  L-Glutamine + 2-Oxoglutarate => L-Glutamate. 2 L-Glutamate + NADP+ <=> L-Glutamine + 2-Oxoglutarate + NADPH + H+ (R00114, EC 1.4.1.13). Catalysed by glutamate synthase (NADPH) large chain: gltB.
  L-Glutamate => L-Glutamine. ATP + L-Glutamate + Ammonia <=> ADP + Orthophosphate + L-Glutamine (R00253, EC 6.3.1.2). Catalysed by glutamine synthetase: glnA (RHO12_09105).
  L-Glutamine => Ammonia + L-Glutamate. L-Glutamine + H2O <=> L-Glutamate + Ammonia (R00256, EC 6.3.5.5). Catalysed by carbamoyl-phosphate synthase large subunit: carB (RHO12_10715); carbamoyl-phosphate synthase small subunit: carA (RHO12_10720).
  L-Glutamine => Carbamoyl phosphate. 2 ATP + L-Glutamine + HCO3- + H2O <=> 2 ADP + Orthophosphate + L-Glutamate + Carbamoyl phosphate (R00575, EC 6.3.5.5). Catalysed by carbamoyl-phosphate synthase large subunit: carB; carbamoyl-phosphate synthase small subunit: carA.
  L-Glutamine => D-Glucosamine 6-phosphate. L-Glutamine + D-Fructose 6-phosphate <=> L-Glutamate + D-Glucosamine 6-phosphate (R00768, EC 2.6.1.16). Catalysed by glutamine---fructose-6-phosphate transaminase (isomerizing): glmS (RHO12_09060).
  L-Glutamine => 5-Phosphoribosylamine. 5-Phosphoribosylamine + Diphosphate + L-Glutamate <=> L-Glutamine + 5-Phospho-alpha-D-ribose 1-diphosphate + H2O (R01072, EC 2.4.2.14). Catalysed by amidophosphoribosyltransferase: purF (RHO12_07135).
  L-Aspartate <=> Oxaloacetate. L-Aspartate + 2-Oxoglutarate <=> Oxaloacetate + L-Glutamate (R00355, EC 2.6.1.1). Catalysed by aspartate aminotransferase: RHO12_08255.
  L-Aspartate => L-Asparagine. ATP + L-Aspartate + Ammonia <=> AMP + Diphosphate + L-Asparagine (R00483, EC 6.3.1.1). Catalysed by aspartate--ammonia ligase: asnA (RHO12_05090).
  L-Aspartate <=> L-Asparagine. ATP + L-Aspartate + L-Glutamine + H2O <=> AMP + Diphosphate + L-Asparagine + L-Glutamate (R00578, EC 6.3.5.4). Catalysed by asparagine synthase (glutamine-hydrolysing): asnB (RHO12_08075).
  N6-(1,2-Dicarboxyethyl)-AMP => Fumarate. N6-(1,2-Dicarboxyethyl)-AMP <=> Fumarate + AMP (R01083, EC 4.3.2.2). Catalysed by adenylosuccinate lyase: purB (RHO12_00160).
  N-(L-Arginino)succinate => Fumarate. N-(L-Arginino)succinate <=> Fumarate + L-Arginine (R01086, EC 4.3.2.1). Catalysed by argininosuccinate lyase: argH (RHO12_04865).

Name of this pathway: Alanine, aspartate and glutamate metabolism - Orbus sturtevantii
KEGG pathway osv00250
Class: Metabolism > Amino acid metabolism
